Organism: Manihot esculenta
Source: MapMan bin assignment (MapMan store resource 540)

Genes assigned to this bin (7):
- LOC110600977 (casein kinase 1-like protein HD16)
- LOC110602914 (casein kinase 1-like protein HD16)
- LOC110603635 (casein kinase 1-like protein HD16)
- LOC110610726 (casein kinase 1-like protein HD16)
- LOC110613542 (casein kinase 1-like protein HD16)
- LOC110620780 (casein kinase 1-like protein HD16)
- LOC110626517 (casein kinase 1-like protein HD16)

MapMan bin: Protein modification > phosphorylation > CK protein kinase superfamily > protein kinase (MLK)
Identifier: 18.4.4.2
Parent bin: Protein modification > phosphorylation > CK protein kinase superfamily
